Isoprenoid biosynthesis in Oerskovia KBS0722

Genome GCF_005937995.2 (Actinomycetota); 12 of 18 orthologous groups present.

- GlpA, Glycerol-3-phosphate dehydrogenase (COG0578; EC 1.1.5.3): FFI11_RS07965 (WP_138825732.1, 582 aa)
  a quinone + sn-glycerol 3-phosphate = dihydroxyacetone phosphate + a quinol
- GpsA, Glycerol-3-phosphate dehydrogenase (COG0240; EC 1.1.1.94): FFI11_RS10105 (WP_246857525.1, 341 aa)
  (1) sn-glycerol 3-phosphate + NAD(+) = dihydroxyacetone phosphate + NADH + H(+). (2) sn-glycerol 3-phosphate + NADP(+) = dihydroxyacetone phosphate + NADPH + H(+)
- DAK1, Dihydroxyacetone kinase (COG2376; EC 2.7.1.29;EC 2.7.1.121): FFI11_RS11035 (WP_138824821.1, 331 aa), FFI11_RS11040 (WP_030150628.1, 214 aa)
  dihydroxyacetone + ATP = dihydroxyacetone phosphate + ADP + H(+); dihydroxyacetone + phosphoenolpyruvate = dihydroxyacetone phosphate + pyruvate
- GldA, Glycerol dehydrogenase (COG0371; EC 1.1.1.6): FFI11_RS06925 (WP_138826084.1, 381 aa)
  glycerol + NAD(+) = dihydroxyacetone + NADH + H(+)
- Idi, Isopentenyldiphosphate isomerase (COG1443; EC 5.3.3.2): FFI11_RS03895 (WP_138826975.1, 199 aa)
  isopentenyl diphosphate = dimethylallyl diphosphate
- Dxr, 1-deoxy-D-xylulose 5-phosphate reductoisomerase (COG0743; EC 1.1.1.267): FFI11_RS11215 (WP_138824799.1, 394 aa)
  2-C-methyl-D-erythritol 4-phosphate + NADP(+) = 1-deoxy-D-xylulose 5-phosphate + NADPH + H(+)
- IspA, Geranylgeranyl pyrophosphate synthase (COG0142; EC 2.5.1.10): FFI11_RS08255 (WP_246857817.1, 340 aa), FFI11_RS14650 (WP_138824264.1, 374 aa)
  isopentenyl diphosphate + (2E)-geranyl diphosphate = (2E,6E)-farnesyl diphosphate + diphosphate
- IspD, 2-C-methyl-D-erythritol 4-phosphate cytidylyltransferase (COG1211; EC 2.7.7.60): FFI11_RS00365 (WP_138822850.1, 249 aa)
  2-C-methyl-D-erythritol 4-phosphate + CTP + H(+) = 4-CDP-2-C-methyl-D-erythritol + diphosphate
- IspE, 4-diphosphocytidyl-2-C-methyl-D-erythritol 2-phosphate synthase (COG1947; EC 2.7.1.148): FFI11_RS18995 (WP_138823079.1, 312 aa)
  4-CDP-2-C-methyl-D-erythritol + ATP = 4-CDP-2-C-methyl-D-erythritol 2-phosphate + ADP + H(+)
- IspF, 2-C-methyl-D-erythritol 2,4-cyclodiphosphate synthase (COG0245; EC 4.6.1.12): FFI11_RS00360 (WP_138822853.1, 161 aa)
  4-CDP-2-C-methyl-D-erythritol 2-phosphate = 2-C-methyl-D-erythritol 2,4-cyclic diphosphate + CMP
- IspG, 4-hydroxy-3-methylbut-2-enyl diphosphate synthase IspG/GcpE (COG0821; EC 1.17.7.1;EC 1.17.7.3): FFI11_RS11225 (WP_191795599.1, 379 aa)
  (2E)-4-hydroxy-3-methylbut-2-enyl diphosphate + 2 oxidized [2Fe-2S]-[ferredoxin] + H2O = 2-C-methyl-D-erythritol 2,4-cyclic diphosphate + 2 reduced [2Fe-2S]-[ferredoxin] + H(+); (2E)-4-hydroxy-3-methylbut-2-enyl diphosphate + oxidized [flavodoxin] + H2O + 2 H(+) = 2-C-methyl-D-erythritol 2,4-cyclic diphosphate + reduced [flavodoxin]
- IspH, 4-Hydroxy-3-methylbut-2-enyl diphosphate reductase IspH (COG0761; EC 1.17.7.4): FFI11_RS16815 (WP_138823791.1, 339 aa)
  (1) isopentenyl diphosphate + 2 oxidized [2Fe-2S]-[ferredoxin] + H2O = (2E)-4-hydroxy-3-methylbut-2-enyl diphosphate + 2 reduced [2Fe-2S]-[ferredoxin] + 2 H(+). (2) dimethylallyl diphosphate + 2 oxidized [2Fe-2S]-[ferredoxin] + H2O = (2E)-4-hydroxy-3-methylbut-2-enyl diphosphate + 2 reduced [2Fe-2S]-[ferredoxin] + 2 H(+)
Not found in this genome: PksG (COG3425), HMG1 (COG1257), ERG12 (COG1577), ERG8 (COG3890), MVD1 (COG3407), LldD (COG1304)
